Toluene degradation in Cyanobacterium stanieri (strain ATCC 29140 / PCC 7202)
Subsystem of Path2Models BMID000000142071, a genome-scale metabolic model of Cyanobacterium stanieri (strain ATCC 29140 / PCC 7202). It holds 2 reactions and 2 genes.
The model assigns no subsystems; reactions are grouped by the KEGG pathway of their KEGG reaction, so a group may be only a fragment of its pathway. Arrows are two-way because the pipeline did not curate directions.

- H2O + 3-Chloro-2-methyldienelactone <-> H(+) + 3-chloro-2-methyl-maleylacetate in the intracellular. dienelactone hydrolase (EC 3.1.1.45), encoded by Cyast_1523 or Cyast_2203. KEGG R09220.
- H2O + 2-chloro-5-methyl-dienelactone <-> H(+) + 2-chloro-5-methyl-maleylacetate in the intracellular. dienelactone hydrolase (EC 3.1.1.-, 3.1.1.45), encoded by Cyast_1523 or Cyast_2203. KEGG R09222.